Pathway: Riboflavin metabolism - Maridesulfovibrio salexigens
KEGG pathway dsa00740
Organism: Maridesulfovibrio salexigens (Prokaryotes > Bacteria > Thermodesulfobacteriota > Maridesulfovibrio)
The steps and any description are KEGG's general ones. This genome's genes are matched to them by orthology.
Class: Metabolism > Metabolism of cofactors and vitamins

Riboflavin biosynthesis, plants and bacteria, GTP => riboflavin/FMN/FAD (module M00125, partly present):
1. GTP => 2,5-Diamino-6-(5-phospho-D-ribosylamino)pyrimidin-4(3H)-one. GTP + 4 H2O <=> Formate + 2,5-Diamino-6-(5-phospho-D-ribosylamino)pyrimidin-4(3H)-one + 2 Orthophosphate (R00425, EC 3.5.4.25). Catalysed by 3,4-dihydroxy 2-butanone 4-phosphate synthase / GTP cyclohydrolase II: Desal_0653.
2. 2,5-Diamino-6-(5-phospho-D-ribosylamino)pyrimidin-4(3H)-one => 5-Amino-6-(5'-phosphoribosylamino)uracil. 2,5-Diamino-6-(5-phospho-D-ribosylamino)pyrimidin-4(3H)-one + H2O <=> 5-Amino-6-(5'-phosphoribosylamino)uracil + Ammonia (R03459, EC 3.5.4.26). Catalysed by diaminohydroxyphosphoribosylaminopyrimidine deaminase / 5-amino-6-(5-phosphoribosylamino)uracil reductase: Desal_0655.
3. 5-Amino-6-(5'-phosphoribosylamino)uracil => 5-Amino-6-(5'-phospho-D-ribitylamino)uracil. 5-Amino-6-(5'-phospho-D-ribitylamino)uracil + NADP+ <=> 5-Amino-6-(5'-phosphoribosylamino)uracil + NADPH + H+ (R03458, EC 1.1.1.193). Catalysed by diaminohydroxyphosphoribosylaminopyrimidine deaminase / 5-amino-6-(5-phosphoribosylamino)uracil reductase: Desal_0655.
4. 5-Amino-6-(5'-phospho-D-ribitylamino)uracil => 5-Amino-6-(1-D-ribitylamino)uracil. Reaction R07280. No gene is listed for this step.
5. New starting compound: D-Ribulose 5-phosphate => L-3,4-Dihydroxybutan-2-one 4-phosphate. D-Ribulose 5-phosphate <=> L-3,4-Dihydroxybutan-2-one 4-phosphate + Formate (R07281, EC 4.1.99.12). Catalysed by 3,4-dihydroxy 2-butanone 4-phosphate synthase: Desal_2097; 3,4-dihydroxy 2-butanone 4-phosphate synthase / GTP cyclohydrolase II: Desal_0653.
6. 5-Amino-6-(1-D-ribitylamino)uracil + L-3,4-Dihydroxybutan-2-one 4-phosphate => 6,7-Dimethyl-8-(D-ribityl)lumazine. 5-Amino-6-(1-D-ribitylamino)uracil + L-3,4-Dihydroxybutan-2-one 4-phosphate <=> 6,7-Dimethyl-8-(D-ribityl)lumazine + 2 H2O + Orthophosphate (R04457, EC 2.5.1.78). Catalysed by 6,7-dimethyl-8-ribityllumazine synthase: Desal_0652.
7. 6,7-Dimethyl-8-(D-ribityl)lumazine => Riboflavin. 2 6,7-Dimethyl-8-(D-ribityl)lumazine <=> Riboflavin + 5-Amino-6-(1-D-ribitylamino)uracil (R00066, EC 2.5.1.9). Catalysed by riboflavin synthase: Desal_0654.
8. Riboflavin => FMN. ATP + Riboflavin <=> ADP + FMN (R00549, EC 2.7.1.26). Catalysed by riboflavin kinase / FMN adenylyltransferase: Desal_2931.
9. FMN => FAD. ATP + FMN <=> Diphosphate + FAD (R00161, EC 2.7.7.2). Catalysed by riboflavin kinase / FMN adenylyltransferase: Desal_2931.

Further reactions:
  Dimethylallyl phosphate + Reduced FMN => Prenylated FMNH2. Dimethylallyl phosphate + Reduced FMN <=> Prenylated FMNH2 + Orthophosphate (R11225, EC 2.5.1.129). Catalysed by flavin prenyltransferase: Desal_2015.
